Organism: Pantoea cypripedii. Proteins placed by automatic annotation (unreviewed entries).

Member: apolipoprotein N-acyltransferase (EC 2.3.1.269). Genes: lnt (HA50_05380, A0A1X1F0A0)
  N-terminal S-1,2-diacyl-sn-glyceryl-L-cysteinyl-[lipoprotein] + a glycerophospholipid = N-acyl-S-1,2-diacyl-sn-glyceryl-L-cysteinyl-[lipoprotein] + a 2-acyl-sn-glycero-3-phospholipid + H(+) [RHEA:48228]

Pathway: lipoprotein biosynthesis (N-acyl transfer) (protein modification) in Pantoea cypripedii.
